L-leucine biosynthesis in Rhizobium terricola

Class: Amino-acid biosynthesis. Proteins placed by automatic annotation (unreviewed entries).

Sub-pathway: L-leucine from 3-methyl-2-oxobutanoate
Step 1 of 4: 2-isopropylmalate synthase (EC 2.3.3.13). Genes: leuA (HHL25_02265, A0A7Y0FU23)
  3-methyl-2-oxobutanoate + acetyl-CoA + H2O = (2S)-2-isopropylmalate + CoA + H(+) [RHEA:21524]
Step 2 of 4: 3-isopropylmalate dehydratase (EC 4.2.1.33). Genes: leuC (HHL25_15715, A0A7Y0AY11), leuD (HHL25_15890, A0A7Y0FXF5)
  (2R,3S)-3-isopropylmalate = (2S)-2-isopropylmalate [RHEA:32287]
Step 3 of 4: 3-isopropylmalate dehydrogenase (EC 1.1.1.85). Genes: leuB (HHL25_15885, A0A7Y0FWK4)
  (2R,3S)-3-isopropylmalate + NAD(+) = 4-methyl-2-oxopentanoate + CO2 + NADH [RHEA:32271]
Step 4 of 4: branched-chain-amino-acid transaminase (EC 2.6.1.42). Genes: HHL25_09340 (A0A7Y0FVD2)
  L-leucine + 2-oxoglutarate = 4-methyl-2-oxopentanoate + L-glutamate [RHEA:18321]
  L-valine + 2-oxoglutarate = 3-methyl-2-oxobutanoate + L-glutamate [RHEA:24813]
  L-isoleucine + 2-oxoglutarate = (S)-3-methyl-2-oxopentanoate + L-glutamate [RHEA:24801]
